UMP biosynthesis via salvage pathway in Lederbergia galactosidilytica

Class: Pyrimidine metabolism. Proteins placed by automatic annotation (unreviewed entries).

Sub-pathway: UMP from uracil
Step 1 of 1: uracil phosphoribosyltransferase (EC 2.4.2.9). Genes: upp (ABB05_20730, A0A177ZJM9)
  UMP + diphosphate = 5-phospho-alpha-D-ribose 1-diphosphate + uracil [RHEA:13017]
